Coenzyme metabolism > thiamine pyrophosphate biosynthesis > hydroxymethylpyrimidine diphosphate biosynthesis > thiamine monophosphate phosphatase (Th2)
Oryza alta, MapMan bin assignment (PLAZA 5.0)

Identifier: 7.2.1.3
Parent bin: Coenzyme metabolism > thiamine pyrophosphate biosynthesis > hydroxymethylpyrimidine diphosphate biosynthesis

Genes assigned to this bin (3):
- GWHGAZTO049814
- GWHGAZTO096393
- GWHGAZTO096394
